Organism: Setaria italica
Source: SetariaCyc table of 20230103 (computationally predicted pathway/genome database)

Reactions in order:
1. prenyl diphosphate <=> 3-methylbut-3-en-1-yl diphosphate (EC 5.3.3.2)
   enzyme: isopentenyl-diphosphate Δ-isomerase, encoded by Seita.1G348400, Seita.3G241900, Seita.2G343900, Seita.2G344000
2. prenyl diphosphate + 3-methylbut-3-en-1-yl diphosphate => geranyl diphosphate + diphosphate (EC 2.5.1.1)
   enzyme: geranyl diphosphate synthase, encoded by Seita.6G035100, Seita.6G035400, Seita.6G034800, Seita.2G368100
3. geranyl diphosphate + 3-methylbut-3-en-1-yl diphosphate => (2E,6E)-farnesyl diphosphate + diphosphate (EC 2.5.1.10)
   enzyme: farnesyl diphosphate synthase, encoded by Seita.5G286400, Seita.7G187900, Seita.7G303800, Seita.3G022700, Seita.3G161600, Seita.2G368100
   follows step 1
4. (2E,6E)-farnesyl diphosphate + 3-methylbut-3-en-1-yl diphosphate => geranylgeranyl diphosphate + diphosphate (EC 2.5.1.29)
   enzyme: geranylgeranyl diphosphate synthase, encoded by Seita.5G286400, Seita.5G062900, Seita.1G266500, Seita.3G161600, Seita.8G011500, Seita.2G368100, Seita.3G131900
5. 2 acetyl-CoA <=> acetoacetyl-CoA + coenzyme A (EC 2.3.1.16, 2.3.1.9)
   enzyme: acetyl-CoA acetyltransferase, encoded by Seita.7G280000, Seita.5G308600, Seita.5G074000
6. acetoacetyl-CoA + H2O + acetyl-CoA => H+ + coenzyme A + (S)-3-hydroxy-3-methylglutaryl-CoA (EC 2.3.3.10)
   enzyme: hydroxymethyl glutaryl-CoA synthase, encoded by Seita.9G564900, Seita.6G234800, Seita.2G279400
7. 2 H+ + 2 NADPH + (S)-3-hydroxy-3-methylglutaryl-CoA <=> 2 NADP+ + coenzyme A + (R)-mevalonate (EC 1.1.1.34)
   enzyme: hydroxymethylglutaryl-CoA reductase, encoded by Seita.1G294900, Seita.6G208200, Seita.2G257000
8. (R)-mevalonate + ATP <=> H+ + (R)-5-phosphomevalonate + ADP (EC 2.7.1.36)
   enzyme: mevalonate kinase, encoded by Seita.3G273700, Seita.2G354500
9. (R)-5-phosphomevalonate + ATP <=> (R)-mevalonate diphosphate + ADP (EC 2.7.4.2)
   enzyme: phosphomevalonate kinase, encoded by Seita.9G467300
10. (R)-mevalonate diphosphate + ATP => phosphate + CO2 + 3-methylbut-3-en-1-yl diphosphate + ADP (EC 4.1.1.33)
   enzyme: diphosphomevalonate decarboxylase, encoded by Seita.1G351000, Seita.3G395300

Genes (31): Seita.1G348400, Seita.3G241900, Seita.2G343900, Seita.2G344000, Seita.6G035100, Seita.6G035400, Seita.6G034800, Seita.2G368100, Seita.5G286400, Seita.7G187900, Seita.7G303800, Seita.3G022700, Seita.3G161600, Seita.5G062900, Seita.1G266500, Seita.8G011500, Seita.3G131900, Seita.7G280000, Seita.5G308600, Seita.5G074000, Seita.9G564900, Seita.6G234800, Seita.2G279400, Seita.1G294900, Seita.6G208200, Seita.2G257000, Seita.3G273700, Seita.2G354500, Seita.9G467300, Seita.1G351000, Seita.3G395300

The pathway described above is: superpathway of geranylgeranyldiphosphate biosynthesis I (via mevalonate)

Identifier: PWY-5910
Synonyms: GGPP biosynthesis
Pathway class: Diterpenoid Biosynthesis; Geranylgeranyl Diphosphate Biosynthesis
Sub-pathways: geranylgeranyl diphosphate biosynthesis; trans, trans-farnesyl diphosphate biosynthesis; mevalonate pathway I
Linked pathways: geranylgeranyl diphosphate -> geranylgeranyl diphosphate + a protein that ends with a CaaL sequence => a geranylgeranylated protein that ends with a CaaL sequence + diphosphate -> geranylgeranyl diphosphate + a protein that ends with a CaaL sequence => a geranylgeranylated protein that ends with a CaaL sequence + diphosphate
Evidence in the reference record: computational

Summary (from the reference record of this pathway):
Geranylgeranyl diphosphate (also known as geranylgeranyl pyrophosphate, or GGPP) is a crucial compound involved in the biosynthesis of a number of classes of metabolites and geranylgeranyl diphosphate is also used in posttranslational modifications of proteins (geranylgeranylation) which is important for membrane adhesion as well as the function of some proteins [PMID 11500541, 16183844]. In Arabidopsis, GGPP can be made in the cytosol, via mevalonate (depicted in this pathway), or in the plastid, via MEP, (shown in superpathway of geranylgeranyl diphosphate biosynthesis II (via MEP)). The GGPP made in these different locations has different fates. In plants, cytosolic GGPP is mainly used in the geranylgeranylation of proteins [PMID 12427975]. The GGPP synthesized in the plastids is an intermediate in the biosynthesis of essentail compounds such as chlorophylls, carotenoids, tocopherols, plastoquinones, and gibberellins [PMID 12427975], as well as a variety of secondary metabolites. GGPP may be synthesized from (2E,6E)-farnesyl diphosphate either by dedicated enzymes, such as the farnesyltranstransferase of Saccharomyces cerevisiae S288C, or by the action of polyprenyl transferases such as the solanesyl diphosphate synthase from Rhodobacter capsulatus or octaprenyl diphosphate synthase from Escherichia coli K12. It should be noted that the building blocks for (2E,6E)-farnesyl diphosphate are synthesized in different organisms by different pathways. While most eukaryotes and some bacteria use the mevalonate pathway I, most bacteria, as well as green algae utilize the methylerythritol phosphate pathway I (as described in the two superpathways superpathway of geranylgeranyldiphosphate biosynthesis I (via mevalonate) and superpathway of geranylgeranyl diphosphate biosynthesis II (via MEP)).
